EMBL GEMs Kineosphaera limosa NBRC 100340: Fatty Acid Metabolism
Organism: Kineosphaera limosa NBRC 100340
3 reactions and 1 gene.
The model file names no subsystems; reactions are grouped by the subsystem or pathway that their identifiers have in BiGG, VMH, KEGG or MetaCyc, so a group may be only a fragment of its pathway.

1. Fatty acid synthase  n C140, EC 2.3.1.85
   Dodecanoate (n-C12:0) + 3 H+ + Malonyl-CoA + 2 NADPH -> CO2 + CoA + H2O + 2 NADP+ + Tetradecanoate (n-C14:0)  (cytosol)
   Genes: WP_006591656.1

2. PLIPA1E160, EC 3.1.1.32
   H2O + Phosphatidylethanolamine (dihexadecanoyl, n-C16:0) -> 2-Acyl-sn-glycero-3-phosphoethanolamine (n-C16:0) + H+ + Hexadecanoate (n-C16:0)  (cytosol)

3. PLIPA1E180, EC 3.1.1.32
   H2O + Phosphatidylethanolamine (dioctadecanoyl, n-C18:0) -> 2-Acyl-sn-glycero-3-phosphoethanolamine (n-C18:0) + H+ + Octadecanoate (n-C18:0)  (cytosol)